Valine, leucine and isoleucine degradation in Runella slithyformis DSM 19594
Subsystem of EMBL GEMs Runella slithyformis DSM 19594, a genome-scale metabolic model of Runella slithyformis DSM 19594. It holds 4 reactions and 3 genes.
The model file names no subsystems; reactions are grouped by the subsystem or pathway that their identifiers have in BiGG, VMH, KEGG or MetaCyc, so a group may be only a fragment of its pathway.

reaction | equation | compartment | EC | gene rule | PMID
ECOAH12: 3-hydroxyacyl-CoA dehydratase (3-hydroxyisobutyryl-CoA) (mitochondria) | H2O + 2-Methylprop-2-enoyl-CoA → (S)-3-Hydroxyisobutyryl-CoA | cytosol | 4.2.1.17 | - | -
ECOAH9ir: 2 Methylprop 2 enoyl CoA  2 Methylbut 2 enoyl CoA | H2O + Trans-2-Methylbut-2-enoyl-CoA ⇌ (S)-3-Hydroxy-2-methylbutyryl-CoA | cytosol | 4.2.1.17 | WP_013926279.1 | -
HACD9: 3 hydroxyacyl CoA dehydrogenase  2 Methylacetoacetyl CoA | Nicotinamide adenine dinucleotide + (S)-3-Hydroxy-2-methylbutyryl-CoA ⇌ H+ + Nicotinamide adenine dinucleotide - reduced + 2-Methyl-3-acetoacetyl-CoA | cytosol | 1.1.1.35 | WP_013927483.1 | -
MACCOAT: 2-Methylacetyl-CoA thiolase | Coenzyme A + 2-Methyl-3-acetoacetyl-CoA → Acetyl-CoA + Propanoyl-CoA | cytosol | 2.3.1.9 | WP_013926369.1 | -